Organism: Mandrillus leucophaeus. Proteins placed by automatic annotation (unreviewed entries).

Member: phosphoenolpyruvate carboxykinase (GTP) (EC 4.1.1.32). Genes: ENSMLEG00000042569.1 (A0A2K6AA18)
  oxaloacetate + GTP = phosphoenolpyruvate + GDP + CO2 [RHEA:10388]
Member: phosphoenolpyruvate carboxykinase (GTP) (EC 4.1.1.32). Genes: ENSMLEG00000043825.1 (A0A2K6AHT9)
  oxaloacetate + GTP = phosphoenolpyruvate + GDP + CO2 [RHEA:10388]
  L-seryl-[protein] + GTP = O-phospho-L-seryl-[protein] + GDP + H(+) [RHEA:64020]
Member: fructose-bisphosphatase (EC 3.1.3.11). Genes: ENSMLEG00000032747.1 (A0A2K5YNE9)
  beta-D-fructose 1,6-bisphosphate + H2O = beta-D-fructose 6-phosphate + phosphate [RHEA:11064]
Member: glucose-6-phosphatase (EC 3.1.3.9). Genes: ENSMLEG00000043124.1 (A0A2K6ADG3), ENSMLEG00000044279.1 (A0A2K6AKB6)
  D-glucose 6-phosphate + H2O = D-glucose + phosphate [RHEA:16689]
Member: triose-phosphate isomerase (EC 5.3.1.1); methylglyoxal synthase (EC 4.2.3.3). Genes: ENSMLEG00000006082.1 (A0A2K5XE37), ENSMLEG00000007953.1 (A0A2K5XFB4), ENSMLEG00000023085.1 (A0A2K5XP91), ENSMLEG00000028437.1 (A0A2K5XYW6), ENSMLEG00000037365.1 (A0A2K5ZET3)
  D-glyceraldehyde 3-phosphate = dihydroxyacetone phosphate [RHEA:18585]
  dihydroxyacetone phosphate = methylglyoxal + phosphate [RHEA:17937]
Member: pyruvate carboxylase (EC 6.4.1.1). Genes: ENSMLEG00000043775.1 (A0A2K6AHP9)
  hydrogencarbonate + pyruvate + ATP = oxaloacetate + ADP + phosphate + H(+) [RHEA:20844]
Other members. Genes: ENSMLEG00000034436.1 (A0A2K5YY04), ENSMLEG00000042569.1 (A0A2K6AA47)

Pathway: gluconeogenesis (carbohydrate biosynthesis) in Mandrillus leucophaeus.
